N(7)-methylguanine-tRNA biosynthesis in Conchiformibius steedae

Class: tRNA modification. Proteins placed by automatic annotation (unreviewed entries).

Member: tRNA (guanine(46)-N(7))-methyltransferase (EC 2.1.1.33). Genes: trmB (EII21_07905, A0A3P2A2L4)
  guanosine(46) in tRNA + S-adenosyl-L-methionine = N(7)-methylguanosine(46) in tRNA + S-adenosyl-L-homocysteine [RHEA:42708]
